# Zmym4
Organism: Mus musculus (translated from human by orthology)
Identifier: A2A791
Protein name: Zinc finger MYM-type protein 4

Regulation collected from pathway and interaction resources:
- Atm (Serine-protein kinase ATM) acts on Zmym4 [SPIKE; PMID 17525332]
- Atr acts on Zmym4 [SPIKE; PMID 18077418]
- Ar (Androgen receptor) regulates transcription of Zmym4 [HTRIdb; PMID 20610535]
- Foxp3 (Forkhead box protein P3) regulates transcription of Zmym4 [HTRIdb; PMID 20554955]